Organism: Salmonella enterica subsp. enterica serovar Typhimurium str. 14028S. Proteins placed by automatic annotation (unreviewed entries).

Sub-pathway: glycine from L-threonine
Step 1 of 2: L-threonine 3-dehydrogenase (EC 1.1.1.103). Genes: tdh (STM14_4469, A0A0F6B8K5)
  L-threonine + NAD(+) = (2S)-2-amino-3-oxobutanoate + NADH + H(+) [RHEA:13161]
Step 2 of 2: glycine C-acetyltransferase (EC 2.3.1.29). Genes: kbl (STM14_4470, A0A0F6B8K6)
  glycine + acetyl-CoA = (2S)-2-amino-3-oxobutanoate + CoA [RHEA:20736]

Pathway: L-threonine degradation via oxydo-reductase pathway (amino-acid degradation) in Salmonella enterica subsp. enterica serovar Typhimurium str. 14028S.
